# KN538873.1_FG017 targets

Organism: Oryza longistaminata
Source: PlantRegMap
Method: promoter motif matches that lie in conserved elements or pass the FunTFBS conservation filter

Targets with a motif in a conserved element (11):
KN540457.1_FG004, KN539090.1_FG005, KN538939.1_FG007, KN539340.1_FG005, KN539266.1_FG003, KN539627.1_FG007, KN539211.1_FG008, KN538959.1_FG023, KN538699.1_FG047, KN538702.1_FG004, KN540848.1_FG002
